EMBL GEMs Demequina aestuarii NBRC 106260: Polyprenyl Metabolism
Organism: Demequina aestuarii NBRC 106260
5 reactions and 2 genes.
The model file names no subsystems; reactions are grouped by the subsystem or pathway that their identifiers have in BiGG, VMH, KEGG or MetaCyc, so a group may be only a fragment of its pathway.

- Farnesyl diphosphate + 7 Isopentenyl diphosphate -> 7 Diphosphate + (E,E,E,E,E,E,E,Z,Z) Decaprenyl diphosphate in the cytosol. DCPDPS, no gene assigned.
- Isopentenyl diphosphate + (E,E,E,E,E,E,E,Z,Z) Decaprenyl diphosphate -> Diphosphate + Undecaprenyl diphosphate in the cytosol. UDPDPS2, encoded by WP_084631863.1.
- Farnesyl diphosphate + 7 Isopentenyl diphosphate -> 7 Diphosphate + All trans Decaprenyl diphosphate in the cytosol. Decaprenyl synthase (EC 2.5.1.91), no gene assigned.
- Isopentenyl diphosphate + All trans Decaprenyl diphosphate -> Diphosphate + Undecaprenyl diphosphate in the cytosol. Undecaprenyl-diphosphate synthase, encoded by WP_084631863.1.
- 2-C-methyl-D-erythritol 2,4-cyclodiphosphate + H+ -> 1-hydroxy-2-methyl-2-(E)-butenyl 4-diphosphate + H2O in the cytosol. 2C-methyl-D-erythritol 2,4 cyclodiphosphate dehydratase, encoded by WP_062134816.1.